One subsystem of EMBL GEMs Phenylobacterium zucineum HLK1, a genome-scale metabolic model of Phenylobacterium zucineum HLK1: 5 reactions and 4 genes.
The model file names no subsystems; reactions are grouped by the subsystem or pathway that their identifiers have in BiGG, VMH, KEGG or MetaCyc, so a group may be only a fragment of its pathway.

1. Allantoinase, EC 3.5.2.5
   Allantoin + H2O => Allantoate + H+  (cytosol)
   Genes: WP_012523907.1

2. GLYCL 2, EC 2.1.2.10
   CO2 + 5,10-Methylenetetrahydrofolate + NADH + Ammonium => Glycine + NAD+ + 5,6,7,8-Tetrahydrofolate  (cytosol)
   Genes: WP_012521154.1

3. Ferredoxin-nitrate reductase, EC 1.7.7.2
   2 H+ + Nitrate + 2 Reduced ferredoxin => H2O + Nitrite + 2 Oxidized ferredoxin  (cytosol)
   Genes: WP_012521533.1

4. Nitric Oxide reductase (cytochrome b) periplasmic
   Menaquinol 8 [cytosol] + 2 Nitric oxide [periplasm] => Menaquinone 8 [cytosol] + H2O [periplasm] + Nitrous oxide [periplasm]
   Genes: WP_012521181.1

5. Ureidoglycolate hydrolase, EC 3.5.3.19
   2 H+ + H2O + (-)-Ureidoglycolate => CO2 + Glyoxylate + 2 Ammonium  (cytosol)

Genes: WP_012523907.1, WP_012521154.1, WP_012521533.1, WP_012521181.1

Subsystem: Nitrogen metabolism